Selenocompound metabolism - Methylorubrum zatmanii
KEGG pathway mza00450
Organism: Methylorubrum zatmanii (Prokaryotes > Bacteria > Alphaproteobacteria > Methylorubrum)
The steps and any description are KEGG's general ones. This genome's genes are matched to them by orthology.
Class: Metabolism > Metabolism of other amino acids

## Reactions
  L-Selenocysteine => L-Alanine + Hydrogen selenide. L-Selenocysteine + Reduced acceptor <=> Hydrogen selenide + L-Alanine + Acceptor (R03599, EC 4.4.1.16). Catalysed by cysteine desulfurase / selenocysteine lyase: B2G69_01795, B2G69_13170.
  Selenate => Adenylyl selenate. ATP + Selenate <=> Diphosphate + Adenylyl selenate (R04929, EC 2.7.7.4). Catalysed by sulfate adenylyltransferase subunit 1: B2G69_18770; sulfate adenylyltransferase subunit 2: B2G69_18775.
  L-Selenocysteine => L-Selenocystathionine. O-Phosphorylhomoserine + L-Selenocysteine <=> L-Selenocystathionine + Orthophosphate (R04944, EC 2.5.1.48). Catalysed by cystathionine gamma-synthase: B2G69_21855.
  L-Selenocystathionine => Selenohomocysteine. L-Selenocystathionine + H2O <=> Selenohomocysteine + Ammonia + Pyruvate (R04941, EC 4.4.1.13). Catalysed by cysteine-S-conjugate beta-lyase: B2G69_03200.
  Selenohomocysteine => L-Selenomethionine. Selenohomocysteine + 5-Methyltetrahydropteroyltri-L-glutamate <=> L-Selenomethionine + Tetrahydropteroyltri-L-glutamate (R09365, EC 2.1.1.13). Catalysed by 5-methyltetrahydrofolate--homocysteine methyltransferase: B2G69_15655.
  L-Selenomethionine => Selenomethionyl-tRNA(Met). ATP + L-Selenomethionine + tRNA(Met) <=> AMP + Diphosphate + Selenomethionyl-tRNA(Met) (R04773, EC 6.1.1.10). Catalysed by methionyl-tRNA synthetase: B2G69_02860.
  L-Selenocysteine => L-Selenocystathionine. O-Succinyl-L-homoserine + L-Selenocysteine <=> L-Selenocystathionine + Succinate (R04946, EC 2.5.1.48). Catalysed by cystathionine gamma-synthase: B2G69_21855.
  Selenate => Selenite. Selenite + H2O + Ferricytochrome c <=> Selenate + Ferrocytochrome c (R07229, EC 1.97.1.9). Catalysed by putative selenate reductase molybdopterin-binding subunit: B2G69_16310.
  Selenite => Hydrogen selenide. Hydrogen selenide + 3 NADP+ + 3 H2O <=> Selenite + 3 NADPH + 5 H+ (R03596, EC 1.8.1.9). Catalysed by thioredoxin reductase (NADPH): B2G69_03855, B2G69_12410, B2G69_13175.
  Methylselenic acid => Methaneselenol. 2 NADPH + 2 H+ + Methylselenic acid <=> 2 NADP+ + 2 H2O + Methaneselenol (R09372, EC 1.8.1.9). Catalysed by thioredoxin reductase (NADPH): B2G69_03855, B2G69_12410, B2G69_13175.
